Organism: Chlamydomonas reinhardtii
Source: MapMan bin assignment (MapMan 3, JGI v5.5)

Genes assigned to this bin (1):
- CHLRE_03g180250v5 (uncharacterized protein)

MapMan bin: minor CHO metabolism > myo-inositol > InsP synthases
Identifier: 3.4.3
Parent bin: minor CHO metabolism > myo-inositol
